Scf00022.g3035 targets (part 1 of 2)
Utricularia gibba, PlantRegMap

Method: promoter scan with the factor's binding motif, no further support

Genes with the motif in their promoter (2702):
Scf00020.g2754, Scf00585.g19777, Scf00297.g14967, Scf00862.g22321, Scf00117.g9318, Scf00117.g9295, Scf00243.g13613, Scf01198.g24133, Scf00529.g19059, Scf00148.g10565, Scf01746.g25304, Scf00629.g20248, Scf00690.g20837, ctg12732.g26863, Scf00336.g15746, Scf00004.g886, Scf00101.g8517, Scf00032.g3955, Scf00156.g10848, ctg20407.g27390, Scf00007.g1280, Scf00112.g9060, Scf00060.g6201, Scf00036.g4329, Scf00024.g3187,
Scf00205.g12505, Scf00745.g21374, Scf00543.g19266, Scf00004.g842, Scf00001.g57, Scf00845.g22200, Scf00198.g12270, Scf00138.g10180, Scf00013.g2013, Scf00191.g12031, Scf00060.g6209, Scf00184.g11769, Scf00499.g18655, Scf00200.g12345, ctg25910.g27630, Scf00468.g18174, Scf00148.g10539, Scf00030.g3765, Scf00031.g3928, Scf00207.g12562, Scf00541.g19230, Scf00028.g3535, Scf01004.g23213, Scf00077.g7156, Scf00204.g12459,
Scf00013.g1949, Scf00148.g10574, Scf00027.g3487, Scf01401.g24721, Scf00286.g14671, Scf02022.g25575, Scf00596.g19890, Scf00009.g1554, Scf00390.g16824, Scf01437.g24814, Scf00116.g9276, Scf00329.g15596, Scf00238.g13506, Scf01030.g23360, Scf00133.g10050, Scf00388.g16781, Scf00120.g9444, Scf00365.g16343, ctg25138.g27599, Scf00571.g19602, Scf00138.g10204, Scf00032.g4010, Scf00169.g11393, Scf00410.g17192, Scf00618.g20130,
Scf00456.g17996, Scf00023.g3086, Scf00552.g19360, Scf00001.g340, ctg27422.g27676, Scf00046.g5122, Scf00430.g17535, Scf01531.g25008, Scf00105.g8741, Scf00262.g14086, Scf00609.g20048, Scf01884.g25451, Scf00030.g3772, Scf00127.g9775, Scf00005.g1061, Scf03060.g26112, Scf02530.g25903, Scf00142.g10335, Scf00078.g7242, Scf00218.g12930, Scf00032.g3946, Scf00472.g18235, Scf00480.g18344, Scf00012.g1826, Scf00703.g20974,
Scf01744.g25301, Scf01585.g25092, Scf00008.g1349, Scf00132.g9970, Scf00523.g18998, ctg16663.g27144, Scf00250.g13789, Scf00011.g1726, Scf00100.g8432, Scf00239.g13536, Scf00915.g22701, Scf00147.g10501, Scf00001.g56, Scf00472.g18239, Scf00780.g21686, Scf00735.g21276, Scf00614.g20102, Scf00115.g9223, Scf00668.g20649, Scf01141.g23910, Scf00222.g13033, Scf01452.g24845, Scf00404.g17086, Scf02309.g25778, Scf04268.g26416,
Scf00040.g4658, Scf00153.g10751, Scf00005.g1000, Scf00647.g20422, Scf00367.g16371, Scf00194.g12137, Scf00071.g6825, Scf00008.g1380, Scf00178.g11633, Scf00540.g19220, Scf02863.g26044, Scf00453.g17933, ctg31237.g27814, Scf00512.g18845, Scf00017.g2457, Scf00897.g22575, Scf00145.g10455, Scf00285.g14662, Scf00416.g17286, Scf00034.g4134, Scf00057.g5954, Scf00094.g8122, Scf00010.g1609, Scf00030.g3769, Scf01185.g24079,
Scf00004.g796, Scf00204.g12480, Scf00329.g15576, Scf01726.g25280, Scf00300.g14990, Scf00225.g13115, ctg09981.g26590, Scf00425.g17437, Scf00092.g8032, Scf00227.g13185, Scf00689.g20821, Scf00196.g12189, Scf00051.g5551, Scf00860.g22308, Scf00006.g1182, Scf00890.g22522, Scf00906.g22628, Scf00062.g6323, ctg13234.g26909, Scf00042.g4850, Scf00039.g4587, Scf00713.g21059, Scf00212.g12735, Scf00009.g1564, Scf00017.g2404,
Scf00225.g13129, Scf00129.g9836, Scf00074.g6973, Scf01157.g23986, Scf03021.g26090, Scf00170.g11417, Scf02345.g25793, Scf00620.g20145, Scf00324.g15482, Scf00038.g4478, Scf00632.g20277, Scf00149.g10618, Scf00894.g22552, Scf01515.g24980, Scf00661.g20576, Scf00663.g20601, Scf00035.g4194, Scf00053.g5677, ctg31661.g27822, Scf00053.g5648, Scf00042.g4823, ctg19455.g27336, Scf00573.g19639, Scf00044.g4977, Scf00016.g2288,
Scf00280.g14530, Scf00034.g4172, Scf00540.g19203, Scf00040.g4695, Scf00021.g2911, Scf00540.g19219, Scf00435.g17637, Scf04379.g26447, Scf00376.g16535, Scf00358.g16214, Scf00701.g20950, Scf01465.g24879, Scf01356.g24606, Scf01019.g23291, Scf00487.g18471, Scf00018.g2594, Scf00577.g19695, Scf01141.g23907, Scf00093.g8072, Scf00003.g587, Scf00544.g19278, Scf00872.g22391, Scf00469.g18182, Scf00020.g2783, Scf00399.g16983,
Scf00001.g235, Scf00029.g3704, Scf00190.g11967, Scf00186.g11842, Scf00020.g2766, Scf00196.g12185, Scf00550.g19347, Scf00858.g22295, Scf00112.g9042, Scf00020.g2839, ctg27787.g27688, Scf00198.g12259, ctg13775.g26953, Scf00025.g3289, Scf00002.g485, ctg53071.g28343, Scf00107.g8814, Scf00086.g7679, Scf01657.g25187, Scf00387.g16760, ctg10071.g26600, Scf00057.g5969, Scf00098.g8346, Scf00828.g22070, Scf00114.g9145,
Scf00046.g5147, Scf00102.g8556, Scf01713.g25266, Scf00082.g7495, Scf00238.g13502, Scf00923.g22747, Scf00151.g10685, Scf00511.g18831, Scf00045.g5062, Scf00155.g10841, Scf00384.g16715, Scf00068.g6665, ctg30881.g27799, Scf00050.g5470, Scf01319.g24499, Scf00148.g10564, Scf00012.g1823, Scf00206.g12533, Scf03821.g26299, Scf00433.g17585, Scf00721.g21138, Scf00344.g15903, Scf00155.g10820, Scf00133.g10029, Scf00177.g11570,
Scf00115.g9195, Scf04780.g26558, Scf00141.g10317, Scf00487.g18485, Scf02369.g25810, Scf00375.g16522, Scf00516.g18919, ctg10071.g26601, Scf00017.g2421, Scf00012.g1844, Scf00127.g9754, Scf00441.g17731, Scf01973.g25537, Scf00416.g17297, Scf03789.g26294, Scf02353.g25798, Scf00039.g4611, Scf00510.g18806, Scf01005.g23217, Scf03976.g26346, ctg11214.g26714, Scf00093.g8057, Scf00082.g7501, Scf01041.g23419, Scf00097.g8327,
Scf00013.g2012, Scf00042.g4797, Scf00034.g4113, Scf00142.g10347, Scf00709.g21027, Scf03858.g26309, Scf00349.g15996, ctg14285.g26992, Scf00107.g8813, Scf00177.g11568, Scf00051.g5522, Scf00103.g8612, Scf00107.g8815, Scf00125.g9693, Scf00042.g4801, Scf00341.g15850, Scf00087.g7733, Scf00207.g12559, Scf02086.g25631, Scf00005.g1028, Scf00012.g1835, Scf00583.g19750, Scf00113.g9090, Scf00967.g23018, Scf00008.g1369,
Scf00614.g20093, Scf00011.g1776, Scf00296.g14925, Scf00001.g135, Scf00109.g8911, Scf01066.g23559, Scf00585.g19776, Scf01039.g23405, Scf00017.g2486, Scf00568.g19560, Scf00262.g14066, Scf00005.g926, Scf00053.g5644, Scf00262.g14075, Scf00505.g18746, Scf00011.g1722, Scf00071.g6824, Scf00354.g16135, Scf00804.g21907, Scf00042.g4811, Scf00184.g11771, Scf00284.g14632, Scf00180.g11679, Scf00053.g5689, Scf00222.g13049,
Scf00158.g10942, Scf01118.g23798, Scf02126.g25668, Scf00040.g4641, Scf00159.g11004, Scf00001.g361, Scf00052.g5576, Scf01196.g24124, Scf00206.g12557, Scf00096.g8245, Scf00077.g7167, Scf01137.g23887, Scf00490.g18551, Scf00016.g2315, Scf00338.g15778, Scf01309.g24471, Scf00649.g20458, Scf00571.g19614, Scf00584.g19768, Scf00062.g6313, Scf00020.g2831, Scf00030.g3773, Scf00140.g10293, Scf00171.g11438, Scf01835.g25410,
Scf02065.g25611, Scf00111.g9022, Scf00160.g11033, Scf00201.g12380, Scf00715.g21074, Scf00313.g15259, Scf00410.g17191, Scf00888.g22506, Scf01596.g25107, Scf00006.g1126, Scf00360.g16239, Scf00031.g3927, Scf00228.g13216, Scf00716.g21087, Scf01936.g25501, Scf02661.g25964, Scf00203.g12441, Scf00290.g14760, Scf00127.g9798, Scf00533.g19117, Scf00334.g15688, Scf00142.g10342, Scf00633.g20282, Scf00008.g1387, Scf00609.g20050,
Scf00011.g1813, Scf00290.g14758, Scf00107.g8793, ctg13622.g26941, Scf00053.g5687, Scf00376.g16545, Scf00002.g568, Scf00129.g9844, Scf00061.g6231, Scf00003.g690, Scf00872.g22397, Scf00046.g5154, ctg18802.g27297, Scf00221.g13004, Scf00021.g2875, Scf00081.g7401, ctg56632.g28410, Scf01330.g24537, Scf00148.g10549, Scf00001.g175, Scf00002.g506, Scf00031.g3929, Scf00736.g21292, ctg37949.g28026, Scf00351.g16072,
Scf00002.g527, Scf00523.g18997, Scf00212.g12734, ctg40487.g28096, Scf00038.g4533, Scf00098.g8357, Scf00040.g4683, Scf00323.g15463, Scf00118.g9350, Scf00002.g514, Scf00623.g20176, Scf00043.g4908, Scf00668.g20652, Scf00194.g12120, Scf00133.g10012, Scf00528.g19046, Scf01001.g23194, Scf00483.g18409, Scf00028.g3543, Scf00609.g20054, Scf01798.g25358, Scf03700.g26274, Scf00001.g208, Scf00025.g3332, Scf00013.g2052,
Scf00001.g142, Scf00016.g2357, ctg46440.g28214, Scf00764.g21540, Scf01175.g24050, Scf00002.g488, ctg20801.g27408, Scf00056.g5903, Scf00506.g18761, Scf00032.g3984, Scf00325.g15506, Scf00162.g11134, Scf00875.g22416, Scf00003.g586, Scf01507.g24960, Scf00211.g12683, Scf00272.g14339, Scf00167.g11299, Scf00187.g11911, Scf00004.g797, Scf00190.g11973, Scf00382.g16663, Scf00119.g9394, Scf00130.g9900, Scf01665.g25200,
Scf00113.g9127, Scf00285.g14656, Scf00646.g20416, Scf00201.g12361, Scf00576.g19681, ctg19879.g27363, Scf00090.g7941, Scf04013.g26353, Scf00112.g9084, Scf01890.g25460, Scf00017.g2475, Scf00020.g2796, Scf00113.g9130, Scf00173.g11493, Scf01221.g24213, ctg14286.g26993, Scf00926.g22762, Scf00053.g5688, Scf02034.g25584, Scf01513.g24977, Scf00318.g15362, Scf00068.g6679, Scf00016.g2355, Scf00139.g10221, Scf00453.g17927,
Scf00146.g10479, Scf00541.g19236, Scf01118.g23793, ctg19202.g27318, Scf00244.g13648, Scf00196.g12188, Scf00063.g6388, Scf00030.g3806, Scf00401.g17035, Scf00007.g1310, Scf00028.g3546, Scf01310.g24476, Scf00613.g20089, Scf00230.g13260, Scf00780.g21687, Scf00343.g15875, Scf00393.g16876, Scf00343.g15900, Scf00902.g22612, Scf00776.g21655, ctg29989.g27772, Scf01150.g23952, Scf00004.g763, Scf00383.g16695, Scf00004.g853,
Scf00253.g13848, Scf00449.g17881, Scf00014.g2065, Scf00356.g16173, Scf00028.g3564, Scf00483.g18397, Scf00047.g5206, Scf00118.g9383, Scf00438.g17673, Scf00124.g9653, Scf00384.g16713, Scf00530.g19062, Scf00345.g15926, Scf00019.g2735, Scf00093.g8108, Scf00035.g4232, ctg37638.g28020, Scf00789.g21777, Scf00882.g22463, Scf00449.g17867, Scf00089.g7850, Scf01047.g23444, Scf01039.g23412, Scf00029.g3730, Scf00068.g6711,
Scf00205.g12510, Scf00173.g11489, Scf00051.g5523, Scf00071.g6856, Scf00018.g2628, Scf00506.g18767, Scf01148.g23935, Scf00331.g15634, Scf00303.g15083, Scf00250.g13788, Scf00131.g9927, Scf01816.g25383, Scf00079.g7298, Scf00081.g7389, Scf00052.g5587, Scf00105.g8712, Scf00203.g12438, Scf00078.g7263, Scf00058.g6041, Scf03202.g26155, ctg39117.g28056, Scf00049.g5384, Scf00029.g3724, Scf00575.g19661, Scf00079.g7267,
Scf00093.g8058, Scf00082.g7509, Scf00006.g1099, Scf00235.g13421, Scf00428.g17492, Scf00775.g21640, Scf01814.g25380, Scf00520.g18974, Scf00006.g1154, Scf00668.g20651, Scf00100.g8450, ctg14860.g27036, Scf01189.g24096, Scf00345.g15927, Scf00432.g17562, Scf00015.g2241, Scf00191.g12016, Scf01820.g25390, Scf00371.g16436, Scf00285.g14649, Scf00015.g2165, Scf00404.g17085, Scf00002.g435, Scf00066.g6592, Scf00882.g22464,
Scf00100.g8430, Scf00105.g8710, Scf00067.g6634, Scf00057.g5952, Scf00500.g18678, Scf00006.g1181, Scf00156.g10849, Scf00674.g20708, Scf00199.g12315, Scf00116.g9267, Scf00235.g13423, Scf00674.g20709, Scf00188.g11919, Scf00959.g22967, Scf00060.g6144, Scf00117.g9296, Scf00208.g12620, Scf01120.g23809, Scf00567.g19545, Scf00053.g5657, Scf00034.g4133, Scf00058.g6055, Scf00162.g11130, Scf00133.g10030, Scf00458.g18023,
Scf00038.g4485, Scf01050.g23463, Scf00021.g2896, Scf00003.g699, Scf00002.g415, Scf01085.g23646, Scf00509.g18798, Scf00453.g17940, Scf00046.g5146, Scf02760.g26000, Scf00004.g829, Scf00078.g7215, Scf00198.g12267, Scf00098.g8358, Scf00126.g9743, Scf00211.g12710, Scf00440.g17719, Scf00026.g3399, Scf00387.g16761, Scf00006.g1136, Scf01210.g24175, Scf02605.g25934, Scf00498.g18645, Scf00352.g16089, Scf00810.g21946,
Scf00163.g11153, Scf00008.g1468, Scf00128.g9815, Scf00061.g6266, Scf00467.g18159, Scf00955.g22939, Scf00014.g2149, ctg49321.g28278, Scf00047.g5225, Scf00006.g1187, Scf00280.g14520, Scf00240.g13552, Scf00054.g5770, Scf00125.g9664, Scf00048.g5305, Scf00178.g11634, Scf01157.g23987, Scf00021.g2963, Scf00178.g11630, Scf00001.g51, Scf00037.g4434, Scf00056.g5918, Scf00049.g5400, ctg17735.g27218, Scf00268.g14242,
Scf00225.g13128, ctg20407.g27389, Scf00025.g3320, Scf00511.g18832, Scf00318.g15360, ctg28602.g27721, Scf01303.g24447, Scf00568.g19553, Scf00169.g11381, Scf01855.g25423, Scf00028.g3593, ctg62665.g28488, Scf00207.g12579, Scf00017.g2436, Scf00063.g6422, Scf00399.g16988, ctg13694.g26945, Scf00120.g9465, Scf00689.g20826, Scf00570.g19586, Scf01758.g25312, Scf01325.g24520, ctg34645.g27930, Scf00138.g10181, Scf00078.g7233,
Scf00001.g342, Scf00042.g4833, Scf00002.g507, Scf02247.g25737, Scf00350.g16044, ctg28355.g27708, Scf00089.g7887, Scf01977.g25539, Scf00210.g12651, Scf00181.g11722, Scf00004.g795, Scf00046.g5121, Scf01624.g25146, Scf00284.g14645, Scf00514.g18877, Scf00682.g20763, Scf00048.g5328, Scf00999.g23186, Scf00055.g5863, Scf00345.g15931, Scf01503.g24950, Scf02006.g25564, Scf00441.g17738, Scf00170.g11414, Scf01438.g24815,
Scf00487.g18475, Scf00123.g9603, Scf00016.g2311, Scf00100.g8436, Scf00094.g8134, Scf00416.g17304, ctg49714.g28282, Scf00010.g1707, Scf00194.g12128, Scf00063.g6411, Scf00140.g10273, Scf01097.g23699, Scf00076.g7102, Scf00150.g10656, Scf00010.g1654, Scf00214.g12787, Scf00626.g20201, Scf01112.g23767, Scf00336.g15727, Scf00031.g3848, Scf00017.g2401, Scf00947.g22880, Scf01169.g24027, Scf00493.g18582, Scf01154.g23971,
Scf00084.g7612, Scf00089.g7888, Scf00230.g13261, Scf00049.g5423, Scf00083.g7563, Scf00001.g279, Scf00018.g2566, Scf00146.g10464, Scf00285.g14664, Scf03219.g26171, Scf00349.g16002, Scf00906.g22627, Scf00455.g17970, Scf00057.g5956, Scf00334.g15697, Scf01591.g25099, Scf00945.g22869, Scf00059.g6093, Scf00109.g8899, Scf00039.g4585, Scf00212.g12733, ctg38535.g28038, Scf00601.g19961, Scf01665.g25203, Scf01491.g24926,
Scf01402.g24723, Scf00735.g21272, Scf00662.g20589, Scf00110.g8963, Scf00265.g14137, Scf00067.g6642, Scf00789.g21776, Scf00028.g3567, ctg38091.g28028, Scf00181.g11712, Scf00230.g13281, Scf00541.g19232, Scf00214.g12792, Scf00923.g22749, Scf00018.g2587, Scf04581.g26506, ctg29223.g27742, Scf00072.g6871, Scf00948.g22888, Scf03050.g26110, Scf00062.g6312, Scf00880.g22451, Scf00007.g1328, Scf00017.g2453, Scf00108.g8850,
Scf00055.g5824, Scf00190.g11964, Scf00481.g18360, Scf00001.g168, Scf00029.g3725, Scf00024.g3183, Scf00121.g9503, Scf00008.g1386, Scf00078.g7251, Scf00066.g6585, Scf00053.g5662, Scf00390.g16821, Scf00038.g4470, Scf00907.g22639, Scf01597.g25108, Scf00024.g3242, Scf00052.g5608, Scf00021.g2902, Scf01242.g24283, Scf00559.g19447, Scf00651.g20473, Scf00230.g13284, Scf00033.g4080, Scf00015.g2202, Scf00019.g2690,
Scf00010.g1674, Scf00155.g10830, Scf00888.g22502, Scf04233.g26406, Scf00031.g3860, Scf00241.g13555, Scf00149.g10608, Scf00112.g9032, Scf00031.g3861, Scf01035.g23390, Scf00193.g12076, Scf00432.g17581, Scf00674.g20710, Scf00038.g4467, Scf00041.g4776, Scf00116.g9261, ctg21290.g27429, Scf00044.g5012, Scf00241.g13562, Scf00066.g6554, Scf00178.g11618, Scf00035.g4243, ctg27312.g27670, Scf00096.g8239, Scf00037.g4373,
Scf00043.g4914, Scf00023.g3131, Scf00168.g11348, Scf00073.g6949, Scf01232.g24249, ctg17032.g27164, Scf00331.g15638, Scf01210.g24180, Scf03357.g26203, Scf00001.g373, Scf01141.g23911, Scf00012.g1863, Scf00019.g2647, Scf00145.g10426, Scf00013.g2032, Scf00642.g20383, Scf00053.g5675, Scf00239.g13523, Scf01067.g23560, Scf00389.g16785, Scf00466.g18136, Scf00003.g668, Scf01568.g25072, Scf00151.g10691, Scf00386.g16735,
Scf00153.g10744, Scf00097.g8308, Scf00140.g10277, Scf00011.g1797, Scf00042.g4796, Scf00383.g16686, Scf00084.g7586, Scf01088.g23666, Scf00301.g15016, Scf00017.g2471, Scf00105.g8697, Scf00440.g17718, Scf00127.g9780, Scf00081.g7387, Scf00066.g6564, Scf00130.g9917, Scf00911.g22665, Scf00494.g18596, Scf00555.g19403, Scf00095.g8212, Scf01356.g24605, Scf00047.g5211, Scf00452.g17914, Scf00113.g9106, Scf00380.g16634,
Scf00699.g20934, Scf00005.g1021, Scf00307.g15162, Scf00008.g1396, Scf00045.g5076, Scf00003.g739, Scf00187.g11888, Scf00846.g22211, Scf00540.g19200, Scf01347.g24580, Scf00066.g6530, Scf04344.g26433, Scf00003.g651, Scf00505.g18751, Scf01165.g24013, Scf00020.g2819, Scf00148.g10582, Scf00422.g17405, Scf00791.g21797, Scf00314.g15286, Scf00041.g4787, Scf00156.g10862, Scf00305.g15115, Scf00108.g8861, Scf00025.g3292,
Scf00630.g20255, Scf01994.g25554, Scf00002.g545, Scf00151.g10671, Scf00020.g2760, Scf00002.g409, Scf00015.g2179, Scf02076.g25623, Scf00289.g14750, Scf00044.g5000, Scf00640.g20351, Scf00018.g2571, Scf00782.g21710, Scf00343.g15880, Scf00049.g5375, Scf00777.g21663, Scf00084.g7613, Scf00142.g10356, Scf00156.g10869, Scf00056.g5902, Scf00147.g10534, Scf00724.g21164, Scf01406.g24735, Scf00025.g3250, Scf00018.g2553,
Scf00173.g11506, Scf00301.g15040, Scf00192.g12041, Scf00047.g5256, Scf00107.g8804, Scf00366.g16355, Scf00267.g14188, Scf00337.g15755, Scf00038.g4525, Scf00013.g2026, Scf00078.g7243, Scf01077.g23609, Scf03336.g26195, Scf01304.g24452, Scf00592.g19862, Scf00660.g20559, Scf01303.g24449, Scf00020.g2810, Scf01713.g25265, Scf00608.g20038, Scf01422.g24778, Scf00030.g3778, Scf00055.g5830, Scf00346.g15934, Scf00124.g9621,
Scf02918.g26060, Scf00052.g5600, Scf00005.g1019, Scf00021.g2964, Scf00207.g12594, Scf00005.g1041, Scf00816.g21987, Scf00124.g9638, Scf00004.g883, Scf00784.g21730, Scf00433.g17600, Scf00089.g7882, Scf00016.g2347, Scf00064.g6486, Scf00231.g13321, Scf00290.g14759, Scf00222.g13048, Scf00052.g5590, Scf00020.g2757, Scf00092.g8049, Scf00422.g17399, ctg34535.g27925, Scf00010.g1641, Scf00540.g19208, Scf00066.g6553,
Scf00050.g5478, Scf00016.g2316, Scf00564.g19515, Scf00387.g16754, Scf01269.g24362, Scf00093.g8093, Scf01208.g24171, Scf00343.g15881, Scf00354.g16119, Scf00060.g6168, ctg43167.g28153, Scf00483.g18398, Scf00097.g8316, Scf00021.g2877, Scf00329.g15582, Scf01388.g24675, Scf00155.g10805, Scf02872.g26049, Scf00207.g12582, Scf00083.g7529, Scf01181.g24067, Scf00461.g18070, Scf00210.g12672, Scf00162.g11145, Scf00052.g5584,
Scf00053.g5690, Scf00127.g9768, Scf00075.g7067, Scf00016.g2383, Scf03680.g26270, Scf00524.g19016, Scf00021.g2912, ctg53402.g28350, Scf00038.g4491, Scf01208.g24168, Scf00782.g21709, Scf00761.g21509, Scf00464.g18099, Scf00190.g11968, ctg10527.g26637, Scf00011.g1814, Scf00295.g14871, Scf00329.g15578, Scf00054.g5723, Scf00042.g4840, Scf00043.g4939, Scf00028.g3594, Scf00006.g1090, Scf00024.g3185, Scf00021.g2874,
Scf00007.g1323, Scf01661.g25194, Scf00008.g1413, Scf00169.g11383, Scf00202.g12390, Scf00185.g11804, Scf00191.g12021, Scf00611.g20076, Scf00006.g1102, Scf00040.g4650, Scf00559.g19453, Scf00844.g22197, Scf00020.g2764, Scf00055.g5846, Scf00567.g19543, Scf00098.g8393, Scf00592.g19868, Scf00118.g9360, Scf00164.g11200, Scf00500.g18677, ctg31661.g27821, Scf00298.g14976, Scf02084.g25629, Scf00583.g19751, Scf00065.g6521,
Scf00062.g6325, Scf00013.g2000, Scf01347.g24579, Scf00669.g20659, Scf00350.g16030, Scf00086.g7729, Scf00081.g7440, ctg18208.g27255, Scf00196.g12184, Scf00098.g8363, Scf00076.g7130, Scf00001.g360, Scf00203.g12429, Scf00068.g6702, Scf00029.g3641, Scf00483.g18395, Scf00448.g17848, ctg38681.g28043, Scf00052.g5591, Scf00026.g3397, Scf01262.g24343, Scf00053.g5647, Scf00030.g3813, Scf00054.g5728, Scf01059.g23503,
Scf00027.g3514, Scf01596.g25103, Scf00008.g1450, Scf01472.g24889, Scf00041.g4747, Scf00054.g5791, Scf00043.g4927, Scf00029.g3683, ctg10711.g26666, Scf00346.g15947, Scf00088.g7812, Scf00090.g7926, ctg18691.g27287, Scf04362.g26438, Scf00107.g8830, Scf00669.g20660, Scf00031.g3852, Scf00095.g8214, Scf04268.g26417, ctg13083.g26889, Scf00042.g4832, Scf00165.g11226, Scf01508.g24964, ctg12167.g26809, Scf00093.g8105,
Scf00655.g20515, Scf00196.g12207, Scf00105.g8725, Scf00023.g3080, Scf01236.g24260, Scf00201.g12378, Scf00192.g12051, Scf00029.g3739, Scf00262.g14076, Scf00022.g3046, Scf00682.g20771, Scf00018.g2623, Scf01134.g23864, Scf01148.g23934, Scf00149.g10602, Scf00076.g7124, Scf00112.g9056, Scf00530.g19067, Scf00536.g19160, Scf00570.g19589, Scf00005.g1015, Scf00378.g16597, Scf00009.g1515, Scf00231.g13311, Scf00010.g1621,
Scf00054.g5734, Scf00041.g4766, Scf00343.g15894, Scf00018.g2567, Scf00056.g5940, Scf00747.g21387, Scf00643.g20396, ctg10345.g26620, Scf00122.g9530, Scf00079.g7312, Scf01824.g25400, Scf00038.g4462, Scf00578.g19710, Scf00782.g21714, Scf00157.g10930, Scf00717.g21099, Scf01388.g24676, Scf00107.g8792, Scf00018.g2615, Scf02286.g25760, Scf00116.g9228, Scf00056.g5936, Scf01218.g24202, Scf00032.g3996, Scf00084.g7601,
Scf00096.g8234, Scf00578.g19698, ctg35634.g27962, Scf00730.g21232, Scf00188.g11928, Scf01227.g24233, Scf00162.g11111, Scf01403.g24728, Scf00097.g8295, Scf00084.g7587, Scf00032.g3993, Scf00508.g18783, Scf00210.g12669, Scf01279.g24391, Scf00150.g10642, Scf00007.g1263, Scf00081.g7428, Scf00057.g5968, Scf00067.g6602, Scf01486.g24914, Scf01409.g24740, Scf02454.g25855, Scf01424.g24784, Scf00164.g11209, Scf00094.g8140,
Scf00147.g10529, Scf00014.g2134, Scf00035.g4214, Scf00019.g2734, Scf01009.g23231, Scf00003.g623, Scf00191.g12011, Scf00449.g17874, Scf02648.g25958, Scf00124.g9619, Scf00449.g17864, Scf00054.g5732, Scf00139.g10233, Scf00169.g11364, Scf00845.g22208, Scf01973.g25536, Scf00376.g16551, Scf00175.g11554, Scf00086.g7685, Scf00449.g17877, Scf00215.g12822, Scf00795.g21826, Scf00576.g19682, Scf00045.g5103, Scf00735.g21277,
Scf00018.g2578, Scf00050.g5442, Scf01005.g23216, Scf00374.g16506, Scf00419.g17366, Scf01140.g23903, Scf00160.g11026, Scf00094.g8165, Scf00069.g6731, Scf00191.g12008, Scf00284.g14640, Scf00466.g18129, Scf00769.g21590, Scf00069.g6727, Scf00037.g4438, Scf00001.g287, Scf00710.g21038, Scf04111.g26368, Scf00017.g2484, Scf00047.g5220, Scf00596.g19894, Scf00160.g11025, Scf00277.g14463, Scf00321.g15415, Scf00242.g13593,
Scf00055.g5836, Scf00002.g505, Scf00020.g2793, Scf00023.g3165, Scf01625.g25148, Scf00003.g628, Scf00488.g18514, Scf00140.g10270, Scf00026.g3386, Scf00133.g10053, Scf00049.g5417, Scf00025.g3258, Scf00556.g19416, Scf00543.g19251, Scf00359.g16227, Scf01770.g25334, Scf00151.g10682, Scf00031.g3890, Scf00003.g706, Scf00110.g8962, Scf00148.g10548, Scf00118.g9369, Scf00027.g3509, Scf00194.g12117, Scf00006.g1110,
Scf00244.g13632, Scf00098.g8385, Scf00237.g13491, Scf00030.g3795, Scf00313.g15256, ctg39117.g28055, Scf00911.g22667, Scf00118.g9368, Scf00061.g6228, Scf00211.g12688, Scf00619.g20133, Scf00090.g7896, ctg37279.g28013, Scf00317.g15347, Scf00238.g13519, Scf00133.g10010, Scf00148.g10544, Scf00054.g5758, Scf00661.g20577, Scf00082.g7497, Scf01495.g24932, Scf00064.g6463, Scf00052.g5585, Scf00706.g21003, Scf02223.g25723,
Scf00671.g20691, Scf00016.g2359, Scf00018.g2573, Scf00021.g2921, Scf00025.g3317, Scf01210.g24176, Scf00516.g18907, Scf00045.g5095, Scf00501.g18697, Scf00202.g12391, Scf00048.g5288, Scf00767.g21574, Scf00124.g9655, Scf00076.g7123, Scf00487.g18478, Scf00005.g1005, Scf00001.g237, Scf00287.g14706, Scf00850.g22245, Scf00061.g6229, Scf00318.g15365, Scf00107.g8797, Scf00097.g8322, ctg22706.g27487, Scf00503.g18702,
Scf00041.g4767, Scf00161.g11083, Scf02020.g25573, Scf00012.g1905, Scf00039.g4617, Scf00253.g13859, Scf00217.g12894, Scf00252.g13835, Scf00034.g4107, Scf00156.g10887, Scf00004.g771, Scf00232.g13348, Scf00106.g8784, Scf00049.g5364, Scf00064.g6459, Scf00007.g1284, Scf00466.g18130, Scf00473.g18241, Scf01518.g24985, Scf00094.g8174, Scf00164.g11216, Scf00380.g16623, Scf01520.g24993, Scf00079.g7269, Scf02867.g26046
